One subsystem of Gut microbiome atlas model msp_0465, a genome-scale metabolic model of unclassified Opitutae (metagenomic species pangenome msp_0465): 159 reactions.
The model file names no subsystems; reactions are grouped by the subsystem or pathway that their identifiers have in BiGG, VMH, KEGG or MetaCyc, so a group may be only a fragment of its pathway.

1. cytochrome-c peroxidase, EC 1.11.1.5
   2 Cytochrome c2+ [cytosol] + 2 H+ [extracellular] + H2O2 [extracellular] => 2 Cytochrome c3+ [cytosol] + 2 H2O [extracellular]

2. t_Cl
   Cl- [boundary] <=> Cl- [cytosol]

3. t_Sulfate
   Sulfate [boundary] <=> Sulfate [cytosol]

4. t_Cu2+
   Cu2+ [boundary] <=> Cu2+ [cytosol]

5. t_Mg
   Mg [boundary] <=> Mg [cytosol]

6. t_Ca2+
   Ca2+ [boundary] <=> Ca2+ [cytosol]

7. t_NH3
   NH3 [boundary] <=> NH3 [cytosol]

8. t_H2O
   H2O [boundary] <=> H2O [cytosol]

9. t_Biomass
   Biomass [boundary] <=> Biomass [cytosol]

10. t_Butyrate
   Butyrate [boundary] <=> Butyrate [cytosol]

11. t_D-Lactate
   D-Lactate [boundary] <=> D-Lactate [cytosol]

12. t_Formate
   Formate [boundary] <=> Formate [cytosol]

13. t_H2
   H2 [boundary] <=> H2 [cytosol]

14. t_L-Lactate
   L-Lactate [boundary] <=> L-Lactate [cytosol]

15. t_Nitrite
   Nitrite [boundary] <=> Nitrite [cytosol]

16. t_Phosphate
   Phosphate [boundary] <=> Phosphate [cytosol]

17. t_Propionate
   Propionate [boundary] <=> Propionate [cytosol]

18. t_O2
   O2 [boundary] <=> O2 [cytosol]

19. t_D-Glucose
   D-Glucose [boundary] <=> D-Glucose [cytosol]

20. t_CO2
   CO2 [boundary] <=> CO2 [cytosol]

21. t_Acetate
   Acetate [boundary] <=> Acetate [cytosol]

22. t_Succinate
   Succinate [boundary] <=> Succinate [cytosol]

23. t_H2S
   H2S [boundary] <=> H2S [cytosol]

24. t_Fe2
   Fe2+ [boundary] <=> Fe2+ [cytosol]

25. t_fe3
   fe3 [boundary] <=> fe3 [cytosol]

26. t_Acetaldehyde
   Acetaldehyde [boundary] <=> Acetaldehyde [cytosol]

27. t_Adenosine
   Adenosine [boundary] <=> Adenosine [cytosol]

28. t_AMP
   AMP [boundary] <=> AMP [cytosol]

29. t_Amylotriose
   Amylotriose [boundary] <=> Amylotriose [cytosol]

30. t_BIOT
   BIOT [boundary] <=> BIOT [cytosol]

31. t_Choline
   Choline [boundary] <=> Choline [cytosol]

32. t_Cytidine
   Cytidine [boundary] <=> Cytidine [cytosol]

33. t_Cytosine
   Cytosine [boundary] <=> Cytosine [cytosol]

34. t_DAlanine
   D-Alanine [boundary] <=> D-Alanine [cytosol]

35. t_Deoxyadenosine
   Deoxyadenosine [boundary] <=> Deoxyadenosine [cytosol]

36. t_Deoxycytidine
   Deoxycytidine [boundary] <=> Deoxycytidine [cytosol]

37. t_Deoxyguanosine
   Deoxyguanosine [boundary] <=> Deoxyguanosine [cytosol]

38. t_Deoxyinosine
   Deoxyinosine [boundary] <=> Deoxyinosine [cytosol]

39. t_Deoxyuridine
   Deoxyuridine [boundary] <=> Deoxyuridine [cytosol]

40. t_DRibose
   D-Ribose [boundary] <=> D-Ribose [cytosol]

41. t_DSerine
   D-Serine [boundary] <=> D-Serine [cytosol]

42. t_Glycerol
   Glycerol [boundary] <=> Glycerol [cytosol]

43. t_GSH
   GSH [boundary] <=> GSH [cytosol]

44. t_Guanine
   Guanine [boundary] <=> Guanine [cytosol]

45. t_H2S2O3
   H2S2O3 [boundary] <=> H2S2O3 [cytosol]

46. t_Heme
   Heme [boundary] <=> Heme [cytosol]

47. t_Homocysteine
   Homocysteine [boundary] <=> Homocysteine [cytosol]

48. t_HYXN
   HYXN [boundary] <=> HYXN [cytosol]

49. t_Inosine
   Inosine [boundary] <=> Inosine [cytosol]

50. t_LACT
   LACT [boundary] <=> LACT [cytosol]

51. t_LAlanine
   L-Alanine [boundary] <=> L-Alanine [cytosol]

52. t_LArabinose
   L-Arabinose [boundary] <=> L-Arabinose [cytosol]

53. t_LArginine
   L-Arginine [boundary] <=> L-Arginine [cytosol]

54. t_LAsparagine
   L-Asparagine [boundary] <=> L-Asparagine [cytosol]

55. t_LAspartate
   L-Aspartate [boundary] <=> L-Aspartate [cytosol]

56. t_LCysteine
   L-Cysteine [boundary] <=> L-Cysteine [cytosol]

57. t_LGlutamate
   L-Glutamate [boundary] <=> L-Glutamate [cytosol]

58. t_LGlutamine
   L-Glutamine [boundary] <=> L-Glutamine [cytosol]

59. t_LHistidine
   L-Histidine [boundary] <=> L-Histidine [cytosol]

60. t_LInositol
   L-Inositol [boundary] <=> L-Inositol [cytosol]

61. t_LIsoleucine
   L-Isoleucine [boundary] <=> L-Isoleucine [cytosol]

62. t_LLeucine
   L-Leucine [boundary] <=> L-Leucine [cytosol]

63. t_LLysine
   L-Lysine [boundary] <=> L-Lysine [cytosol]

64. t_LMethionine
   L-Methionine [boundary] <=> L-Methionine [cytosol]

65. t_LPhenylalanine
   L-Phenylalanine [boundary] <=> L-Phenylalanine [cytosol]

66. t_LThreonine
   L-Threonine [boundary] <=> L-Threonine [cytosol]

67. t_LTryptophan
   L-Tryptophan [boundary] <=> L-Tryptophan [cytosol]

68. t_LTyrosine
   L-Tyrosine [boundary] <=> L-Tyrosine [cytosol]

69. t_LValine
   L-Valine [boundary] <=> L-Valine [cytosol]

70. t_Maltose
   Maltose [boundary] <=> Maltose [cytosol]

71. t_Niacin
   Niacin [boundary] <=> Niacin [cytosol]

72. t_Ornithine
   Ornithine [boundary] <=> Ornithine [cytosol]

73. t_PPi
   PPi [boundary] <=> PPi [cytosol]

74. t_Pyridoxol
   Pyridoxol [boundary] <=> Pyridoxol [cytosol]

75. t_XAN
   XAN [boundary] <=> XAN [cytosol]

76. t_5Deoxyadenosine
   5'-Deoxyadenosine [boundary] <=> 5'-Deoxyadenosine [cytosol]

77. t_Calomide
   Calomide [boundary] <=> Calomide [cytosol]

78. t_Carnosine
   Carnosine [boundary] <=> Carnosine [cytosol]

79. t_Cbl
   Cbl [boundary] <=> Cbl [cytosol]

80. t_Citrate
   Citrate [boundary] <=> Citrate [cytosol]

81. t_CysGly
   Cys-Gly [boundary] <=> Cys-Gly [cytosol]

82. t_Glycine
   Glycine [boundary] <=> Glycine [cytosol]

83. t_Glycolaldehyde
   Glycolaldehyde [boundary] <=> Glycolaldehyde [cytosol]

84. t_LProline
   L-Proline [boundary] <=> L-Proline [cytosol]

85. t_Maltohexaose
   Maltohexaose [boundary] <=> Maltohexaose [cytosol]

86. t_Methanol
   Methanol [boundary] <=> Methanol [cytosol]

87. t_NAcetylDglucosamine
   N-Acetyl-D-glucosamine [boundary] <=> N-Acetyl-D-glucosamine [cytosol]

88. t_PM
   PM [boundary] <=> PM [cytosol]

89. t_Putrescine
   Putrescine [boundary] <=> Putrescine [cytosol]

90. t_Pyridoxal
   Pyridoxal [boundary] <=> Pyridoxal [cytosol]

91. t_Riboflavin
   Riboflavin [boundary] <=> Riboflavin [cytosol]

92. t_Sorbitol
   Sorbitol [boundary] <=> Sorbitol [cytosol]

93. t_Spermidine
   Spermidine [boundary] <=> Spermidine [cytosol]

94. t_Sucrose
   Sucrose [boundary] <=> Sucrose [cytosol]

95. t_Taurine
   Taurine [boundary] <=> Taurine [cytosol]

96. t_Thiamin
   Thiamin [boundary] <=> Thiamin [cytosol]

97. t_Thymidine
   Thymidine [boundary] <=> Thymidine [cytosol]

98. t_Thyminose
   Thyminose [boundary] <=> Thyminose [cytosol]

99. t_TRHL
   TRHL [boundary] <=> TRHL [cytosol]

100. t_Uracil
   Uracil [boundary] <=> Uracil [cytosol]

101. t_Uridine
   Uridine [boundary] <=> Uridine [cytosol]

102. t_Mn2+
   Mn2+ [boundary] <=> Mn2+ [cytosol]

103. t_Formaldehyde
   Formaldehyde [boundary] <=> Formaldehyde [cytosol]

104. t_Fumarate
   Fumarate [boundary] <=> Fumarate [cytosol]

105. t_Adenine
   Adenine [boundary] <=> Adenine [cytosol]

106. t_Nicotinamide
   Nicotinamide [boundary] <=> Nicotinamide [cytosol]

107. t_4-Hydroxybenzoate
   4-Hydroxybenzoate [boundary] <=> 4-Hydroxybenzoate [cytosol]

108. t_Co2+
   Co2+ [boundary] <=> Co2+ [cytosol]

109. t_D-Arabinose
   D-Arabinose [boundary] <=> D-Arabinose [cytosol]

110. t_D-Glutamate
   D-Glutamate [boundary] <=> D-Glutamate [cytosol]

111. t_Nitrate
   Nitrate [boundary] <=> Nitrate [cytosol]

112. t_Chorismate
   Chorismate [boundary] <=> Chorismate [cytosol]

113. t_Folate
   Folate [boundary] <=> Folate [cytosol]

114. t_N-Acetyl-D-mannosamine
   N-Acetyl-D-mannosamine [boundary] <=> N-Acetyl-D-mannosamine [cytosol]

115. t_Siroheme
   Siroheme [boundary] <=> Siroheme [cytosol]

116. t_Menaquinone 7
   Menaquinone 7 [boundary] <=> Menaquinone 7 [cytosol]

117. NADH dehydrogenase (menaquinone-7 & 4 protons), EC 1.6.5.3
   NADH [cytosol] + 5 H+ [cytosol] + Menaquinone 7 [cytosol] => NAD [cytosol] + mql7 [cytosol] + 4 H+ [extracellularC]

118. NADH dehydrogenase (Menaquinone 7 & 2 protons)
   NADH [cytosol] + 3 H+ [cytosol] + Menaquinone 7 [cytosol] => NAD [cytosol] + mql7 [cytosol] + 2 H+ [extracellularC]

119. t_2-Demethylmenaquinone 8
   2-Demethylmenaquinone 8 [boundary] <=> 2-Demethylmenaquinone 8 [cytosol]

120. NADH dehydrogenase (demethylmenaquinone-8 & 3 protons) (periplasm), EC 1.6.5.3
   NADH [cytosol] + 2-Demethylmenaquinone 8 [cytosol] + H+ [extracellularC] => NAD [cytosol] + 2-Demethylmenaquinol 8 [cytosol]

121. NADH dehydrogenase (demethylmenaquinone-8 & 2.8 protons), EC 1.6.5.3
   NADH [cytosol] + 3.8 H+ [cytosol] + 2-Demethylmenaquinone 8 [cytosol] => NAD [cytosol] + 2-Demethylmenaquinol 8 [cytosol] + 2.8 H+ [extracellularC]

122. t_Menaquinone 8
   Menaquinone 8 [boundary] <=> Menaquinone 8 [cytosol]

123. NADH dehydrogenase (menaquinone-8 & 3 protons) (periplasm), EC 1.6.5.3
   NADH [cytosol] + 4 H+ [cytosol] + Menaquinone 8 [cytosol] => NAD [cytosol] + Menaquinol 8 [cytosol] + 3 H+ [extracellularC]

124. NADH dehydrogenase (menaquinone-8 & 2 protons), EC 1.6.5.3
   NADH [cytosol] + 3 H+ [cytosol] + Menaquinone 8 [cytosol] => NAD [cytosol] + Menaquinol 8 [cytosol] + 2 H+ [extracellularC]

125. t_Ubiquinone-8
   Ubiquinone-8 [boundary] <=> Ubiquinone-8 [cytosol]

126. t_2-Oxobutyrate
   2-Oxobutyrate [boundary] <=> 2-Oxobutyrate [cytosol]

127. t_3MOP
   3MOP [boundary] <=> 3MOP [cytosol]

128. t_ABEE
   ABEE [boundary] <=> ABEE [cytosol]

129. t_Neu5Ac
   Neu5Ac [boundary] <=> Neu5Ac [cytosol]

130. t_Glycerol-3-phosphate
   Glycerol-3-phosphate [boundary] <=> Glycerol-3-phosphate [cytosol]

131. t_H+
   H+ [boundary] <=> H+ [cytosol]

132. t_indol
   indol [boundary] <=> indol [cytosol]

133. t_Nicotinamide ribonucleotide
   Nicotinamide ribonucleotide [boundary] <=> Nicotinamide ribonucleotide [cytosol]

134. t_PAN
   PAN [boundary] <=> PAN [cytosol]

135. t_Pyridoxal phosphate
   Pyridoxal phosphate [boundary] <=> Pyridoxal phosphate [cytosol]

136. t_Zn2+
   Zn2+ [boundary] <=> Zn2+ [cytosol]

137. t_1,2-Diacyl-sn-glycerol dioctadecanoyl
   1,2-Diacyl-sn-glycerol dioctadecanoyl [boundary] <=> 1,2-Diacyl-sn-glycerol dioctadecanoyl [cytosol]

138. t_meso-2,6-Diaminopimelate
   meso-2,6-Diaminopimelate [boundary] <=> meso-2,6-Diaminopimelate [cytosol]

139. t_L-Serine
   L-Serine [boundary] <=> L-Serine [cytosol]

140. t_D-Fructose
   D-Fructose [boundary] <=> D-Fructose [cytosol]

141. t_D-Mannose
   D-Mannose [boundary] <=> D-Mannose [cytosol]

142. t_L-Rhamnose
   L-Rhamnose [boundary] <=> L-Rhamnose [cytosol]

143. t_beta D-Galactose
   beta D-Galactose [boundary] <=> beta D-Galactose [cytosol]

144. t_L-Fucose
   L-Fucose [boundary] <=> L-Fucose [cytosol]

145. t_Arabinan
   Arabinan [boundary] <=> Arabinan [cytosol]

146. t_Starch
   Starch [boundary] <=> Starch [cytosol]

147. t_octanoate
   octanoate [boundary] <=> octanoate [cytosol]

148. t_Melibiose
   Melibiose [boundary] <=> Melibiose [cytosol]

149. t_Amylose
   Amylose [boundary] <=> Amylose [cytosol]

150. t_Raffinose_Melitose
   Melitose [boundary] <=> Melitose [cytosol]

151. t_Isovaleric_acid
   Isovaleric acid [boundary] <=> Isovaleric acid [cytosol]

152. t_H2O2
   H2O2 [boundary] <=> H2O2 [cytosol]

153. t_Nitric_oxide
   NO [boundary] <=> NO [cytosol]

154. NADH dehydrogenase (ubiquinone-8 & 3 protons) (periplasm), EC 1.6.5.3
   NADH [cytosol] + 4 H+ [cytosol] + Ubiquinone-8 [cytosol] => NAD [cytosol] + Ubiquinol-8 [cytosol] + 3 H+ [extracellularC]

155. NADH:ubiquinone oxidoreductase, EC 1.6.5.3, 1.6.99.3
   QH2 [cytosol] => Q [cytosol] + 2 H+ [extracellularC]

156. NADH dehydrogenase (ubiquinone-8 & 4 protons), EC 1.6.5.3
   NADH [cytosol] + 5 H+ [cytosol] + Ubiquinone-8 [cytosol] => NAD [cytosol] + Ubiquinol-8 [cytosol] + 4 H+ [extracellularC]

157. NADH dehydrogenase (methylmenaquinone-7 & 4 protons), EC 1.6.5.3
   NADH [cytosol] + 5 H+ [cytosol] + methylmenaquinone 7 [cytosol] => NAD [cytosol] + methymenaquinol 7 [cytosol] + 4 H+ [extracellularC]

158. NADH dehydrogenase (ubiquinone-8 & 3.5 protons), EC 1.6.5.3
   NADH [cytosol] + 4.5 H+ [cytosol] + Ubiquinone-8 [cytosol] => NAD [cytosol] + Ubiquinol-8 [cytosol] + 3.5 H+ [extracellularC]

159. t_Sulfite
   Sulfite [boundary] <=> Sulfite [cytosol]

Subsystem: Transport